AMP biosynthesis via salvage pathway in Vreelandella sedimenti

Class: Purine metabolism. Proteins placed by automatic annotation (unreviewed entries).

Sub-pathway: AMP from ADP
Step 1 of 1: adenylate kinase (EC 2.7.4.3). Genes: adk (HZU72_21165, A0A7Z0SQF9)
  AMP + ATP = 2 ADP [RHEA:12973]

Sub-pathway: AMP from adenine
Step 1 of 1: adenine phosphoribosyltransferase (EC 2.4.2.7). Genes: apt (HZU72_19900, A0A7Z0SP90)
  AMP + diphosphate = 5-phospho-alpha-D-ribose 1-diphosphate + adenine [RHEA:16609]
